A KEGG organism pathway
Organism: Brugia malayi (filaria) (Eukaryotes > Animals > other Ecdysozoa > Nematodes)
Projected from a reference pathway through KEGG orthologs, so not all of it need apply to this organism.
Only part of this genome's gene assignments is listed here.

Interactions and regulation (reference wiring, genes placed by orthology)
  Bma-atl-1 phosphorylates Bma-fnci-1.
  Bma-clk-2 activates Bma-atl-1.
  Bm17635 ubiquitinates Bma-fnci-1.
  Bm6649/Bma-top-3 binds Bm9861/Bm8916.
  Bma-dog-1 activates the complex of Bma-mlh-1 + Bma-pms-2.
  Bma-fan-1 activates the complex of Bma-mlh-1 + Bma-pms-2.

Genes
  Bma-top-3 (BM_BM12066): Uncharacterized protein [K03165; EC 5.6.2.1]
  Bm6649 (BM_BM6649): DNA topoisomerase III beta-1, putative [K03165; EC 5.6.2.1]
  Bma-rev-1 (BM_BM7529): DNA repair protein REV1 [K03515; EC 2.7.7.-]
  Bm11320 (BM_BM11320): DNA repair protein RAD51 homolog 1, putative [K04482]
  Bma-atl-1 (BM_BM5618): serine/threonine-protein kinase ATR [K06640; EC 2.7.11.1]
  Bm9861 (BM_BM9861): replication factor A 73 kDa subunit, putative [K07466]
  Bma-mlh-1 (BM_BM13925): DNA mismatch repair protein MutL containing protein [K08734]
  Bm8916 (BM_BM8916): uncharacterized protein [K10739]
  Bma-xpf-1 (BM_BM2813): ERCC4 domain containing protein [K10848; EC 3.1.-.-]
  Bma-pms-2 (BM_BM4638): DNA mismatch repair protein MutL containing protein [K10858]
  Bma-fnci-1 (BM_BM6138): fanconi anemia group I protein [K10895]
  Bma-clk-2 (BM_BM9994): Uncharacterized protein [K11137]
  Bma-slx-1 (BM_BM4448): structure-specific endonuclease subunit SLX1 [K15078; EC 3.6.1.-]
  Bm17635 (BM_BM17635): centromere protein X [K15360]
  Bma-wdr-48 (BM_BM3846): WD repeat-containing protein 48 [K15361]
  Bma-dog-1 (BM_BM3807): BRCA1-binding helicase-like protein BACH1, putative [K15362; EC 5.6.2.3]
  Bma-fan-1 (BM_BM1884): fanconi-associated nuclease 1 [K15363; EC 3.1.21.-, 3.1.4.1]

This pathway is Fanconi anemia pathway - Brugia malayi (filaria).
KEGG pathway bmy03460
Class: Genetic Information Processing > Replication and repair
